# Chlorocyclohexane and chlorobenzene degradation - Cellulosimicrobium protaetiae
KEGG pathway cprt00361
Organism: Cellulosimicrobium protaetiae (Prokaryotes > Bacteria > Actinomycetota > Cellulosimicrobium)
The steps and any description are KEGG's general ones. This genome's genes are matched to them by orthology.
Class: Metabolism > Xenobiotics biodegradation and metabolism

Reactions:
Chloroacetic acid => Glycolate. Chloroacetic acid + H2O <=> Glycolate + Hydrochloric acid (R05287, EC 3.8.1.2, 3.8.1.3). Catalysed by 2-haloacid dehalogenase: FIC82_011660, FIC82_012185; haloacetate dehalogenase: FIC82_002530.
4-Chlorocatechol => 5-Chloro-2-hydroxymuconic semialdehyde. 4-Chlorocatechol + Oxygen <=> 5-Chloro-2-hydroxymuconic semialdehyde (R05406, EC 1.13.11.2). Catalysed by catechol 2,3-dioxygenase: FIC82_007125.
